urea cycle

Organism: Oropetium thomaeum
Source: OthomaeumCyc enzyme list, placed on PMN pathways by enzyme name (computationally predicted pathway/genome database)

Identifier: PWY-4984
Synonyms: Krebs ornithine cycle; Krebs-Henseleit cycle
Pathway class: Nitrogen Compound Metabolism
Evidence in the reference record: computational

Summary (from the reference record of this pathway):
General background: L-arginine is an essential protein amino acid which is involved in a variety of vital cellular and developmental functions and is metabolized in several pathways, e.g. in the urea cycle (this pathway). Arginine contributes to the biosynthesis of polyamines (compare superpathway of polyamine biosynthesis), represents a storage and transport form of nitrogen and is a precursor for the formation of the signaling molecule nitric oxide (NO) (see citrulline-nitric oxide cycle) [PMID 13958361]. It has been shown that in plants arginine embodies the highest amount of free amino acid nitrogen which can reach up to 50% in developing seedlings [PMID 16666818]. In this cycle urea is formed from two amino groups stemming from arginine and ammonia. In comparison to ammonia urea is a rather nontoxic compound and may serve as storage compound for recyclable nitrogen. About the pathway: Most but not all enzymes involved in the urea cycle have been characterized in plants. While information about argininosuccinate synthase and carbamoyl phosphate synthase (ammonia) remains sparse the three residual enzymes, ornithine carbamoyltransferase, argininosuccinate lyase and arginase have been distinguished in Arabidopsis thaliana. The cDNA encoding for ornithine carbamoyltransferase (OTC) catalyzing the formation of citrulline has been identified from a T-DNA-tagged mutant [PMID 10561504] and the argininosuccinate lyase, the enzyme that reversibly converts argininosuccinate to arginine and fumarate has been partially purified from Arabidopsis [PMID 17651442]. The last step in the pathway the hydrolyzation of arginine to form ornithine under the liberation of urea is catalyzed by arginase. The enzymatic activity has bee confirmed by functional complementation of an arginase-deficient yeast mutant [PMID 7770544]. Arginase has been localized to mitochondria in soybean [PMID 10787060] which is also expected to be the case for other plants. Therefore arginine must enter the mitochondrion for further metabolization (e.g. arginase), and the resulting ornithine is exported from this organelle indicating the existence of amino acid transporters involved in the pathway. Recently mitochondrial transporters specific for arginine have been found and characterized in Arabidopsis supporting the current view of the pathway [PMID 16730327].

Reaction steps:
1. 2 ATP + hydrogen carbonate + ammonium => 2 ADP + phosphate + carbamoyl phosphate + 2 H+ (EC 6.3.4.16; RXN-13202)
   enzyme: ammonia-dependent carbamoyl-phosphate synthase, encoded by Oropetium_20150105_23968, Oropetium_20150105_27599, Oropetium_20150105_27600, Oropetium_20150105_18123, Oropetium_20150105_19289
2. L-ornithine + carbamoyl phosphate <=> H+ + L-citrulline + phosphate (EC 2.1.3.3; ORNCARBAMTRANSFER-RXN)
   enzyme: ornithine carbamoyltransferase, encoded by Oropetium_20150105_19313
   follows step 5
3. L-aspartate + L-citrulline + ATP => H+ + L-arginino-succinate + diphosphate + AMP (EC 6.3.4.5; ARGSUCCINSYN-RXN)
   enzyme: argininosuccinate synthase, encoded by Oropetium_20150105_12193, Oropetium_20150105_10655
4. L-arginino-succinate => L-arginine + fumarate (EC 4.3.2.1; ARGSUCCINLYA-RXN)
   enzyme: argininosuccinate lyase, encoded by Oropetium_20150105_13691, Oropetium_20150105_13690, Oropetium_20150105_06841, Oropetium_20150105_01093
5. H2O + L-arginine => urea + L-ornithine (EC 3.5.3.1; ARGINASE-RXN)
   enzyme: arginase, encoded by Oropetium_20150105_23801

Genes (13): Oropetium_20150105_23968, Oropetium_20150105_27599, Oropetium_20150105_27600, Oropetium_20150105_18123, Oropetium_20150105_19289, Oropetium_20150105_19313, Oropetium_20150105_12193, Oropetium_20150105_10655, Oropetium_20150105_13691, Oropetium_20150105_13690, Oropetium_20150105_06841, Oropetium_20150105_01093, Oropetium_20150105_23801
